EMBL GEMs Psychromonas hadalis ATCC BAA 638: Amino Acid Metabolism
Organism: Psychromonas hadalis ATCC BAA 638
4 reactions and 4 genes.
The model file names no subsystems; reactions are grouped by the subsystem or pathway that their identifiers have in BiGG, VMH, KEGG or MetaCyc, so a group may be only a fragment of its pathway.

1. L-alanine dehydrogenase, EC 1.4.1.1
   L-Alanine + H2O + NAD+ -> H+ + NADH + Ammonium + Pyruvate  (cytosol)
   Genes: WP_022942328.1

2. Carboxyspermidine dehydrogenase, EC 1.5.1.43
   L-Aspartate 4-semialdehyde + H+ + NADPH + Putrescine -> H2O + NADP+ + Carboxyspermidine  (cytosol)
   Genes: WP_022941846.1

3. Carboxynorspermidine decarboxylase, EC 4.1.1.96
   H+ + Carboxyspermidine -> CO2 + Spermidine  (cytosol)
   Genes: WP_022941844.1

4. Phosphoserine:homoserine phosphotransferase
   L-Homoserine + O-Phospho-L-serine -> O-Phospho-L-homoserine + L-Serine  (cytosol)
   Genes: WP_022943206.1